# Multi-process regulation > Rop-GTPase regulatory system > GTPase interactive protein kinase (RBK/RRK)

Organism: Secale cereale
Source: MapMan bin assignment (PLAZA 5.0)

Genes assigned to this bin (10):
GWHGASIY019676, GWHGASIY040763, GWHGASIY011184, GWHGASIY035751, GWHGASIY035749, GWHGASIY035747, GWHGASIY035744, GWHGASIY040765, GWHGASIY041496, GWHGASIY011183

Identifier: 27.4.7
Parent bin: Multi-process regulation > Rop-GTPase regulatory system
